Organism: Cajanus cajan. Proteins placed by automatic annotation (unreviewed entries).

Sub-pathway: pyruvate from L-alanine
Step 1 of 1: alanine--glyoxylate transaminase (EC 2.6.1.44); glycine transaminase (EC 2.6.1.4). Genes: KK1_012566 (A0A151TGW4)
  glyoxylate + L-alanine = glycine + pyruvate [RHEA:24248]
  glycine + 2-oxoglutarate = glyoxylate + L-glutamate [RHEA:14089]

Pathway: L-alanine degradation via transaminase pathway (amino-acid degradation) in Cajanus cajan.
